Peptidyl-diphthamide biosynthesis in Taphrina deformans PYCC 5710

Class: Protein modification. Proteins placed by automatic annotation (unreviewed entries).

Member: 2-(3-amino-3-carboxypropyl)histidine synthase (EC 2.5.1.108). Genes: TAPDE_000419 (R4XBS9)
  L-histidyl-[translation elongation factor 2] + S-adenosyl-L-methionine = 2-[(3S)-amino-3-carboxypropyl]-L-histidyl-[translation elongation factor 2] + S-methyl-5'-thioadenosine + H(+) [RHEA:36783]
Member: diphthine methyl ester synthase (EC 2.1.1.314). Genes: TAPDE_001543 (R4XBG8)
  2-[(3S)-amino-3-carboxypropyl]-L-histidyl-[translation elongation factor 2] + 4 S-adenosyl-L-methionine = diphthine methyl ester-[translation elongation factor 2] + 4 S-adenosyl-L-homocysteine + 3 H(+) [RHEA:42652]
Member. Genes: TAPDE_003566 (R4XC11)
  [3Fe-4S](1+)-[protein] + Fe(2+)-[Dph3] = [3Fe-4S](0)-[protein] + Fe(3+)-[Dph3] [RHEA:71235]
  2 [3Fe-4S](0)-[protein] + 2 Fe(2+)-[Dph3] + NADH = 2 [4Fe-4S](1+)-[protein] + 2 [Dph3] + NAD(+) + H(+) [RHEA:71239]
Other members. Genes: TAPDE_001705 (R4XBT2), TAPDE_005518 (R4XKH0)
